phenylacetate degradation I (aerobic)

Organism: Escherichia coli Nissle 1917
Source: ECOL316435-WGSCyc 22.0 (computationally predicted pathway/genome database)

Reactions in order:
1. phenylacetate + ATP + coenzyme A => phenylacetyl-CoA + AMP + diphosphate (EC 6.2.1.30; RXN-10819)
   no enzyme is linked to this step in the database
2. phenylacetyl-CoA + oxygen + NADPH + H+ => 2-(1,2-epoxy-1,2-dihydrophenyl)acetyl-CoA + NADP+ + H2O (EC 1.14.13.149; RXN0-2042)
   no enzyme is linked to this step in the database
3. 2-(1,2-epoxy-1,2-dihydrophenyl)acetyl-CoA => 2-oxepin-2(3H)-ylideneacetyl-CoA (EC 5.3.3.18; RXN0-6510)
   no enzyme is linked to this step in the database
4. 2-oxepin-2(3H)-ylideneacetyl-CoA + H2O => 3-oxo-5,6-dehydrosuberyl-CoA semialdehyde (EC 3.7.1.16; RXNMETA-12671)
   no enzyme is linked to this step in the database
5. 3-oxo-5,6-dehydrosuberyl-CoA semialdehyde + NADP+ + H2O => 3-oxo-5,6-dehydrosuberyl-CoA + NADPH + 2 H+ (EC 1.17.1.7; RXNMETA-12672)
   no enzyme is linked to this step in the database
6. 3-oxo-5,6-dehydrosuberyl-CoA + coenzyme A => 2,3-dehydroadipyl-CoA + acetyl-CoA (EC 2.3.1; RXN0-6512)
   no enzyme is linked to this step in the database
7. 2,3-dehydroadipyl-CoA + H2O => 3-hydroxyadipyl-CoA (EC 4.2.1.17; RXN0-6513)
   enzyme: Enoyl-CoA hydratase, encoded by GNBM-3655, GNBM-340
8. 3-hydroxyadipyl-CoA + NAD+ => H+ + 3-oxoadipyl-CoA + NADH (EC 1.1.1.35; RXN0-2044)
   enzyme: Enoyl-CoA hydratase, encoded by GNBM-340, GNBM-3655
   enzyme: Putative 3-hydroxyacyl-coa dehydrogenase, encoded by GNBM-4292
9. 3-oxoadipyl-CoA + coenzyme A => succinyl-CoA + acetyl-CoA (EC 2.3.1.174; RXN-3641)
   no enzyme is linked to this step in the database

Genes (3): GNBM-3655, GNBM-340, GNBM-4292

Identifier: PWY0-321
Pathway class: Phenylacetate Degradation
Linked pathways: succinyl-CoA -> TCA cycle I (prokaryotic)
Evidence: computational
